A KEGG organism pathway
Organism: Blautia luti (Prokaryotes > Bacteria > Clostridia > Blautia)
Projected from a reference pathway through KEGG orthologs, so not all of it need apply to this organism.
Only part of this genome's gene assignments is listed here.

Reaction sequence 1
1. Pantothenate => D-4'-Phosphopantothenate. ATP + Pantothenate <=> ADP + D-4'-Phosphopantothenate (R03018, EC 2.7.1.33). Catalysed by type III pantothenate kinase: Blut17040_11430.
2. D-4'-Phosphopantothenate => (R)-4'-Phosphopantothenoyl-L-cysteine. CTP + D-4'-Phosphopantothenate + L-Cysteine <=> CMP + Diphosphate + (R)-4'-Phosphopantothenoyl-L-cysteine (R04231, EC 6.3.2.5). Catalysed by phosphopantothenoylcysteine decarboxylase / phosphopantothenate---cysteine ligase: coaBC (Blut17040_11410).
3. (R)-4'-Phosphopantothenoyl-L-cysteine => Pantetheine 4'-phosphate. (R)-4'-Phosphopantothenoyl-L-cysteine <=> Pantetheine 4'-phosphate + CO2 (R03269, EC 4.1.1.36). Catalysed by phosphopantothenoylcysteine decarboxylase / phosphopantothenate---cysteine ligase: coaBC.
4. Pantetheine 4'-phosphate <=> Dephospho-CoA. ATP + Pantetheine 4'-phosphate <=> Diphosphate + Dephospho-CoA (R03035, EC 2.7.7.3). Catalysed by pantetheine-phosphate adenylyltransferase: coaD (Blut17040_13460).
5. Dephospho-CoA => CoA. ATP + Dephospho-CoA <=> ADP + CoA (R00130, EC 2.7.1.24). Catalysed by dephospho-CoA kinase: coaE (Blut17040_11790).

Further reactions
- 2-Dehydropantoate <=> (R)-Pantoate. (R)-Pantoate + NADP+ <=> 2-Dehydropantoate + NADPH + H+ (R02472, EC 1.1.1.169). Catalysed by 2-dehydropantoate 2-reductase: Blut17040_21070, Blut17040_22950, Blut17040_26170.
- L-Valine <=> 3-Methyl-2-oxobutanoic acid. L-Valine + 2-Oxoglutarate <=> 3-Methyl-2-oxobutanoic acid + L-Glutamate (R01214, EC 2.6.1.42). Catalysed by branched-chain amino acid aminotransferase: Blut17040_07190.
- 3-Aminopropanal => beta-Alanine. 3-Aminopropanal + NAD+ + H2O <=> beta-Alanine + NADH + H+ (R00904, EC 1.2.1.3). Catalysed by aldehyde dehydrogenase (NAD+): Blut17040_20270.
- CoA + Apo-[acyl-carrier protein] => Acyl-carrier protein + Adenosine 3',5'-bisphosphate. CoA + Apo-[acyl-carrier protein] <=> Adenosine 3',5'-bisphosphate + Acyl-carrier protein (R01625, EC 2.7.8.-). Catalysed by 4'-phosphopantetheinyl transferase: Blut17040_23800.
- Pyruvate => (S)-2-Acetolactate. (S)-2-Acetolactate + CO2 <=> 2 Pyruvate (R00226, EC 2.2.1.6). Catalysed by acetolactate synthase I/II/III large subunit: ilvB_1 (Blut17040_20520), ilvB_2 (Blut17040_26530), ilvB_3 (Blut17040_32480); acetolactate synthase I/III small subunit: ilvN_1 (Blut17040_11280), ilvN_2 (Blut17040_26540).
- (S)-2-Acetolactate => (R)-2,3-Dihydroxy-3-methylbutanoate. (R)-2,3-Dihydroxy-3-methylbutanoate + NADP+ <=> (S)-2-Acetolactate + NADPH + H+ (R04439, EC 1.1.1.86). Catalysed by ketol-acid reductoisomerase: ilvC (Blut17040_11290).
- (R)-2,3-Dihydroxy-3-methylbutanoate => 3-Methyl-2-oxobutanoic acid. (R)-2,3-Dihydroxy-3-methylbutanoate <=> 3-Methyl-2-oxobutanoic acid + H2O (R04441, EC 4.2.1.9). Catalysed by dihydroxy-acid dehydratase: ilvD (Blut17040_20530).
- 5,6-Dihydrouracil => 3-Ureidopropionate. 5,6-Dihydrouracil + H2O <=> 3-Ureidopropionate (R02269, EC 3.5.2.2). Catalysed by dihydropyrimidinase: hydA (Blut17040_11330).
- Pantetheine => Pantetheine 4'-phosphate. ATP + Pantetheine <=> ADP + Pantetheine 4'-phosphate (R02971, EC 2.7.1.33). Catalysed by type III pantothenate kinase: Blut17040_11430.
- N-((R)-Pantothenoyl)-L-cysteine => (R)-4'-Phosphopantothenoyl-L-cysteine. ATP + N-((R)-Pantothenoyl)-L-cysteine <=> ADP + (R)-4'-Phosphopantothenoyl-L-cysteine (R04391, EC 2.7.1.33). Catalysed by type III pantothenate kinase: Blut17040_11430.

Name of this pathway: Pantothenate and CoA biosynthesis - Blautia luti
KEGG pathway blui00770
Class: Metabolism > Metabolism of cofactors and vitamins

Modules complete in this genome
- Valine/isoleucine biosynthesis, pyruvate => valine / 2-oxobutanoate => isoleucine (M00019)
- Coenzyme A biosynthesis, pantothenate => CoA (M00120)
